One subsystem of phaeogem Schizocladia ischiensis, a genome-scale metabolic model of Schizocladia ischiensis: 3 reactions and 17 genes.

reaction | equation | compartment | EC | gene rule | PMID
ATP:D-fructose 6-phosphotransferase | β-D-fructofuranose + ATP -> H+ + β-D-fructofuranose 6-phosphate + ADP | cytosol | - | (S_ischiensis_contig1_636_1) or (S_ischiensis_contig82_19930_1) or (S_ischiensis_contig55_15441_1) or (S_ischiensis_contig2_5431_1) | -
beta-D-Glucose 6-phosphate ketol-isomerase | α-D-glucose 6-phosphate <-> β-D-fructofuranose 6-phosphate | cytosol | - | (S_ischiensis_contig13_2923_1) or (S_ischiensis_contig10_1363_1) or (S_ischiensis_contig31_9927_1 and S_ischiensis_contig31_9928_1) or (S_ischiensis_contig31_9927_1) | -
alpha-D-Glucose 1-phosphate 1,6-phosphomutase | α-D-glucopyranose 1-phosphate <-> D-glucopyranose 6-phosphate | cytosol | - | (S_ischiensis_contig29_8877_1) or (S_ischiensis_contig2_5822_1) or (S_ischiensis_contig31_10011_1) or (S_ischiensis_contig31_10062_1) or (S_ischiensis_contig8_19716_1 and S_ischiensis_contig8_19717_1 and S_ischiensis_contig8_19718_1) or (S_ischiensis_contig8_19716_1) or (S_ischiensis_contig29_8878_1) or (S_ischiensis_contig8_19717_1) or (S_ischiensis_contig64_17280_1) or (S_ischiensis_contig8_19718_1) | -

Genes: S_ischiensis_contig1_636_1, S_ischiensis_contig82_19930_1, S_ischiensis_contig55_15441_1, S_ischiensis_contig2_5431_1, S_ischiensis_contig13_2923_1, S_ischiensis_contig10_1363_1, S_ischiensis_contig31_9927_1, S_ischiensis_contig31_9928_1, S_ischiensis_contig29_8877_1, S_ischiensis_contig2_5822_1, S_ischiensis_contig31_10011_1, S_ischiensis_contig31_10062_1, S_ischiensis_contig8_19716_1, S_ischiensis_contig8_19717_1, S_ischiensis_contig8_19718_1, S_ischiensis_contig29_8878_1, S_ischiensis_contig64_17280_1

Subsystem: sucrose degradation IV (sucrose phosphorylase)